Pathway: Acarbose and validamycin biosynthesis - Bordetella flabilis
KEGG pathway bfz00525
Organism: Bordetella flabilis (Prokaryotes > Bacteria > Betaproteobacteria > Bordetella)
Derived from the reference map by orthology, which does not show that the pathway is active here.
Class: Metabolism > Biosynthesis of other secondary metabolites

Reactions:
  D-Glucose 1-phosphate => dTDP-glucose. dTTP + D-Glucose 1-phosphate <=> Diphosphate + dTDP-glucose (R02328, EC 2.7.7.24). Catalysed by glucose-1-phosphate thymidylyltransferase: BAU07_24895.
  dTDP-glucose => dTDP-4-oxo-6-deoxy-D-glucose. dTDP-glucose <=> dTDP-4-oxo-6-deoxy-D-glucose + H2O (R06513, EC 4.2.1.46). Catalysed by dTDP-glucose 4,6-dehydratase: BAU07_24905.
